UMP biosynthesis via de novo pathway in Brevibacterium siliguriense

Class: Pyrimidine metabolism. Proteins placed by automatic annotation (unreviewed entries).

Sub-pathway: (S)-dihydroorotate from bicarbonate
Step 1 of 3: carbamoyl-phosphate synthase (glutamine-hydrolyzing) (EC 6.3.5.5); glutaminase (EC 3.5.1.2). Genes: carA (SAMN04489752_2155, A0A1H1TV75)
  hydrogencarbonate + L-glutamine + 2 ATP + H2O = carbamoyl phosphate + L-glutamate + 2 ADP + phosphate + 2 H(+) [RHEA:18633]
  L-glutamine + H2O = L-glutamate + NH4(+) [RHEA:15889]
Step 1 of 3: carbamoyl-phosphate synthase (glutamine-hydrolyzing) (EC 6.3.5.5); carbamoyl-phosphate synthase (ammonia) (EC 6.3.4.16). Genes: carB (SAMN04489752_2156, A0A1H1TV31)
  hydrogencarbonate + L-glutamine + 2 ATP + H2O = carbamoyl phosphate + L-glutamate + 2 ADP + phosphate + 2 H(+) [RHEA:18633]
  hydrogencarbonate + NH4(+) + 2 ATP = carbamoyl phosphate + 2 ADP + phosphate + 2 H(+) [RHEA:18029]
Step 2 of 3: aspartate carbamoyltransferase (EC 2.1.3.2). Genes: pyrB (SAMN04489752_2152, A0A1H1TUE6)
  carbamoyl phosphate + L-aspartate = N-carbamoyl-L-aspartate + phosphate + H(+) [RHEA:20013]
Step 3 of 3: dihydroorotase (EC 3.5.2.3). Genes: pyrC (SAMN04489752_2153, A0A1H1TUT0)
  (S)-dihydroorotate + H2O = N-carbamoyl-L-aspartate + H(+) [RHEA:24296]

Sub-pathway: orotate from (S)-dihydroorotate (quinone route)
Step 1 of 1: dihydroorotate dehydrogenase (quinone) (EC 1.3.5.2). Genes: pyrD (SAMN04489752_2333, A0A1H1UG76)
  (S)-dihydroorotate + a quinone = orotate + a quinol [RHEA:30187]

Sub-pathway: UMP from orotate
Step 1 of 2: orotate phosphoribosyltransferase (EC 2.4.2.10). Genes: pyrE (SAMN04489752_0810, A0A1H1NSX2)
  orotidine 5'-phosphate + diphosphate = orotate + 5-phospho-alpha-D-ribose 1-diphosphate [RHEA:10380]
Step 2 of 2: orotidine-5'-phosphate decarboxylase (EC 4.1.1.23). Genes: SAMN04489752_2157 (A0A1H1TV30)
  orotidine 5'-phosphate + H(+) = UMP + CO2 [RHEA:11596]
